Chromatin organisation > nucleosome remodeling > SWI/SNF chromatin remodeling complexes > core modules > component SWI3
Hordeum vulgare, MapMan bin assignment (PLAZA 5.0)

Identifier: 12.4.1.1.2
Parent bin: Chromatin organisation > nucleosome remodeling > SWI/SNF chromatin remodeling complexes > core modules

Genes assigned to this bin (5):
- Horvu_MOREX_4H01G054800
- Horvu_MOREX_4H01G121100
- Horvu_MOREX_6H01G226000
- Horvu_MOREX_5H01G205300
- Horvu_MOREX_2H01G498800
